Organism: Tarenaya hassleriana
Source: PlantRegMap
Method: promoter motif matches that lie in conserved elements or pass the FunTFBS conservation filter

Targets with a functional binding site (FunTFBS) (52):
LOC104799431, LOC104799605, LOC104800092, LOC104800657, LOC104800994, LOC104801092, LOC104801442, LOC104801445, LOC104801609, LOC104801645, LOC104802435, LOC104802546, LOC104802925, LOC104803935, LOC104804149, LOC104804662, LOC104804895, LOC104805601, LOC104805930, LOC104806427, LOC104807549, LOC104808618, LOC104809208, LOC104811444, LOC104811588,
LOC104811721, LOC104811794, LOC104812579, LOC104813570, LOC104813697, LOC104816655, LOC104817854, LOC104817980, LOC104818183, LOC104819039, LOC104819254, LOC104820494, LOC104821849, LOC104822922, LOC104823154, LOC104823962, LOC104824323, LOC104824392, LOC104824587, LOC104825134, LOC104825154, LOC104825507, LOC104826065, LOC104826330, LOC104826656,
LOC104827207, LOC104827679

Targets with a motif in a conserved element (109):
LOC104798515, LOC104798794, LOC104799438, LOC104799697, LOC104800138, LOC104800859, LOC104800862, LOC104801177, LOC104801372, LOC104801545, LOC104801756, LOC104802364, LOC104802440, LOC104802485, LOC104802706, LOC104802887, LOC104803239, LOC104803324, LOC104803622, LOC104803641, LOC104804690, LOC104805080, LOC104805161, LOC104805180, LOC104805226,
LOC104805432, LOC104805445, LOC104805624, LOC104806156, LOC104806473, LOC104806538, LOC104806542, LOC104806561, LOC104806565, LOC104806981, LOC104807131, LOC104807898, LOC104808059, LOC104808066, LOC104808215, LOC104808499, LOC104808621, LOC104809725, LOC104809977, LOC104809983, LOC104810266, LOC104810356, LOC104810622, LOC104810820, LOC104811230,
LOC104811586, LOC104812126, LOC104812762, LOC104813007, LOC104813009, LOC104813168, LOC104813345, LOC104813386, LOC104813786, LOC104813847, LOC104813904, LOC104813970, LOC104814078, LOC104814313, LOC104814339, LOC104814341, LOC104814972, LOC104815914, LOC104816156, LOC104816275, LOC104816380, LOC104816684, LOC104817174, LOC104817194, LOC104817404,
LOC104817431, LOC104817433, LOC104817524, LOC104817671, LOC104818696, LOC104819014, LOC104819168, LOC104819372, LOC104820610, LOC104822404, LOC104822587, LOC104822705, LOC104822948, LOC104823259, LOC104823358, LOC104823611, LOC104824329, LOC104824847, LOC104825633, LOC104825838, LOC104825841, LOC104825853, LOC104825974, LOC104826284, LOC104826413,
LOC104826523, LOC104826859, LOC104826983, LOC104827059, LOC104827060, LOC104827183, TRNAI-UAU, TRNAP-AGG, TRNAV-CAC

Regulon: LOC104824597 targets
Product: WRKY transcription factor 55-like
